Organism: Bartonella tribocorum CIP 105476. Proteins placed by automatic annotation (unreviewed entries).

Member: apolipoprotein N-acyltransferase (EC 2.3.1.269). Genes: lnt (BT_0246, A9IMV5)
  N-terminal S-1,2-diacyl-sn-glyceryl-L-cysteinyl-[lipoprotein] + a glycerophospholipid = N-acyl-S-1,2-diacyl-sn-glyceryl-L-cysteinyl-[lipoprotein] + a 2-acyl-sn-glycero-3-phospholipid + H(+) [RHEA:48228]

Pathway: lipoprotein biosynthesis (N-acyl transfer) (protein modification) in Bartonella tribocorum CIP 105476.
